Amino acid metabolism > degradation > cysteine > sulfur dioxygenase
Brachypodium distachyon, MapMan bin assignment (PLAZA 5.0)

Identifier: 4.2.6.2
Parent bin: Amino acid metabolism > degradation > cysteine

Genes assigned to this bin (1):
- LOC100826131 (persulfide dioxygenase ETHE1 homolog, mitochondrial)
